# Cell wall organisation > hemicellulose > heteromannan > biosynthesis > mannan synthase activities > mannan synthase (CSLD)

Organism: Olea europaea
Source: MapMan bin assignment (PLAZA 5.0)

Genes assigned to this bin (8):
Oeu001189.1, Oeu017084.1, Oeu023590.1, Oeu026865.1, Oeu031082.1, Oeu031701.1, Oeu031705.2, Oeu048315.1

Identifier: 21.2.3.1.1.2
Parent bin: Cell wall organisation > hemicellulose > heteromannan > biosynthesis > mannan synthase activities
